Organism: Candidozyma haemuli. Proteins placed by automatic annotation (unreviewed entries).

Sub-pathway: 2-oxobutanoate from L-threonine
Step 1 of 1: threonine ammonia-lyase (EC 4.3.1.19). Genes: CXQ85_003220 (A0A2V1AMT2)
  L-threonine = 2-oxobutanoate + NH4(+) [RHEA:22108]

Sub-pathway: L-isoleucine from 2-oxobutanoate
Step 1 of 4: acetolactate synthase (EC 2.2.1.6). Genes: CXQ85_002003 (A0A2V1AQR2)
  2 pyruvate + H(+) = (2S)-2-acetolactate + CO2 [RHEA:25249]
Step 2 of 4: ketol-acid reductoisomerase (NADP(+)) (EC 1.1.1.86); ketol-acid reductoisomerase [NAD(P)(+)] (EC 1.1.1.383). Genes: CXQ85_003487 (A0A2V1AP68)
  (2R)-2,3-dihydroxy-3-methylbutanoate + NADP(+) = (2S)-2-acetolactate + NADPH + H(+) [RHEA:22068]
  (2R,3R)-2,3-dihydroxy-3-methylpentanoate + NADP(+) = (S)-2-ethyl-2-hydroxy-3-oxobutanoate + NADPH + H(+) [RHEA:13493]
Step 3 of 4: dihydroxy-acid dehydratase (EC 4.2.1.9). Genes: CXQ85_000030 (A0A2V1ATD1)
  (2R)-2,3-dihydroxy-3-methylbutanoate = 3-methyl-2-oxobutanoate + H2O [RHEA:24809]
  (2R,3R)-2,3-dihydroxy-3-methylpentanoate = (S)-3-methyl-2-oxopentanoate + H2O [RHEA:27694]

Not placed at a step:
Other members. Genes: CXQ85_004190 (A0A2V1AT55)

Pathway: L-isoleucine biosynthesis (amino-acid biosynthesis) in Candidozyma haemuli.
